A KEGG organism pathway
Organism: Mycobacterium spongiae (Prokaryotes > Bacteria > Actinomycetota > Mycobacterium)
Projected from a reference pathway through KEGG orthologs, so not all of it need apply to this organism.

Genes:
arc (F6B93_13225): proteasome ATPase [K13527]
prcA (F6B93_13195): proteasome subunit alpha [K03432; EC 3.4.25.1]
prcB (F6B93_13200): proteasome subunit beta [K03433; EC 3.4.25.1]

The pathway described above: Proteasome - Mycobacterium spongiae
KEGG pathway mspg03050
Class: Genetic Information Processing > Folding, sorting and degradation

The proteasome is a protein-destroying apparatus involved in many essential cellular functions, such as regulation of cell cycle, cell differentiation, signal transduction pathways, antigen processing for appropriate immune responses, stress signaling, inflammatory responses, and apoptosis. It is capable of degrading a variety of cellular proteins in a rapid and timely fashion and most substrate proteins are modified by ubiquitin before their degradation by the proteasome. The proteasome is a large protein complex consisting of a proteolytic core called the 20S particle and ancillary factors that regulate its activity in various ways. The most common form is the 26S proteasome containing one 20S core particle and two 19S regulatory particles that enable the proteasome to degrade ubiquitinated proteins by an ATP-dependent mechanism. Another form is the immunoproteasome containing two 11S regulatory particles, PA28 alpha and PA28 beta, which are induced by interferon gamma under the conditions of intensified immune response. Other regulatory particles include PA28 gamma and PA200. Although PA28 gamma also belongs to a family of activators of the 20S proteasome, it is localized within the nucleus and forms a homoheptamer. PA28 gamma has been implicated in the regulation of cell cycle progression and apoptosis. PA200 has been identified as a large nuclear protein that stimulates proteasomal hydrolysis of peptides.
